L-homocysteine biosynthesis in Acinetobacter celticus

Class: Amino-acid biosynthesis. Proteins placed by automatic annotation (unreviewed entries).

Sub-pathway: L-homocysteine from S-adenosyl-L-homocysteine
Step 1 of 1: adenosylhomocysteinase (EC 3.13.2.1). Genes: ahcY (BBP83_04160, A0A1C3CXW9)
  S-adenosyl-L-homocysteine + H2O = L-homocysteine + adenosine [RHEA:21708]
